Organism: Sphingorhabdus lacus. Proteins placed by automatic annotation (unreviewed entries).

Other members. Genes: EUU25_15130 (A0A6I6L6E6)

Pathway: S-adenosyl-L-methionine biosynthesis (amino-acid biosynthesis) in Sphingorhabdus lacus.
